Pathway: Glutathione metabolism - Anaerocolumna chitinilytica
KEGG pathway acht00480
Organism: Anaerocolumna chitinilytica (Prokaryotes > Bacteria > Clostridia > Anaerocolumna)
Projected from a reference pathway through KEGG orthologs, so not all of it need apply to this organism.
Class: Metabolism > Metabolism of other amino acids

[Reactions]
- Glutathione => Glutathione disulfide. Hydrogen peroxide + 2 Glutathione <=> Glutathione disulfide + 2 H2O (R00274, EC 1.11.1.9). Catalysed by glutathione peroxidase: gpo (bsdcttw_24040), bsdcttw_24150.
- Cys-Gly => Glycine + L-Cysteine. Cys-Gly + H2O <=> L-Cysteine + Glycine (R00899, EC 3.4.11.1, 3.4.13.-). Catalysed by leucyl aminopeptidase: pepA (bsdcttw_05450); dipeptidase D: pepD (bsdcttw_31630).
- R-S-Cysteinylglycine => S-Substituted L-cysteine + Glycine. R-S-Cysteinylglycine + H2O <=> S-Substituted L-cysteine + Glycine (R04951, EC 3.4.11.1, 3.4.13.-). Catalysed by leucyl aminopeptidase: pepA; dipeptidase D: pepD.
- Putrescine => Spermidine. S-Adenosylmethioninamine + Putrescine <=> 5'-Methylthioadenosine + Spermidine (R01920, EC 2.5.1.16). Catalysed by spermidine synthase: bsdcttw_30500.
- Cadaverine => Aminopropylcadaverine. S-Adenosylmethioninamine + Cadaverine <=> 5'-Methylthioadenosine + Aminopropylcadaverine (R08359, EC 2.5.1.16). Catalysed by spermidine synthase: bsdcttw_30500.

[Compounds on the reference map, across all species]
NADPH; NADP+; Acetyl-CoA; L-Glutamate; Glycine; Glutathione; Ascorbate; L-Ornithine; L-Cysteine; Glutathione disulfide; Putrescine; L-Amino acid; Spermidine; gamma-L-Glutamyl-L-cysteine; Spermine; RX; Cys-Gly; Cadaverine; 5-Oxoproline; Trypanothione; R-S-Glutathione; Trypanothione disulfide; Bis-gamma-glutamylcystine; (5-L-Glutamyl)-L-amino acid; Dehydroascorbate; S-Substituted L-cysteine; S-Substituted N-acetyl-L-cysteine; R-S-Cysteinylglycine; Glutathionylspermidine; Glutathionylspermine; Bis(glutathionyl)spermine; Bis(glutathionyl)spermine disulfide; Aminopropylcadaverine; Glutathionylaminopropylcadaverine; Homotrypanothione; Homotrypanothione disulfide; Tryparedoxin; Tryparedoxin disulfide

[Related pathways]
- Arginine biosynthesis; Alanine, aspartate and glutamate metabolism; Cysteine and methionine metabolism; Taurine and hypotaurine metabolism; Cyanoamino acid metabolism
